Coenzyme metabolism > iron-sulfur cluster assembly machinery > cytosolic CIA system > assembly phase > electron donor complex > component DRE2
Gossypium hirsutum, MapMan bin assignment (PLAZA 5.0)

Identifier: 7.11.3.1.1.1
Parent bin: Coenzyme metabolism > iron-sulfur cluster assembly machinery > cytosolic CIA system > assembly phase > electron donor complex

Genes assigned to this bin (4):
- Gohir.A08G186600
- Gohir.A11G124700
- Gohir.D08G204800
- Gohir.D11G129900
